NADH dehydrogenase in Empedobacter falsenii 1681-1

Genome GCF_013488205.1 (Bacteroidota); 14 of 15 orthologous groups present.

- NuoB, NADH:ubiquinone oxidoreductase 20 kD subunit (chain B) or related Fe-S oxidoreductase (COG0377; EC 7.1.1.2): FH779_RS16375 (WP_038333376.1, 190 aa)
  a ubiquinone + NADH + 5 H(+)(in) = a ubiquinol + NAD(+) + 4 H(+)(out)
- NuoD, NADH:ubiquinone oxidoreductase 49 kD subunit (chain D) (COG0649; EC 7.1.1.2): FH779_RS16365 (WP_038333370.1, 413 aa)
  a ubiquinone + NADH + 5 H(+)(in) = a ubiquinol + NAD(+) + 4 H(+)(out)
- NuoK, NADH:ubiquinone oxidoreductase subunit 11 or 4L (chain K) (COG0713; EC 7.1.1.2): FH779_RS16330 (WP_026357457.1, 108 aa)
  a ubiquinone + NADH + 5 H(+)(in) = a ubiquinol + NAD(+) + 4 H(+)(out)
- NuoA, NADH:ubiquinone oxidoreductase subunit 3 (chain A) (COG0838; EC 7.1.1.2): FH779_RS16380 (WP_038333379.1, 121 aa)
  a ubiquinone + NADH + 5 H(+)(in) = a ubiquinol + NAD(+) + 4 H(+)(out)
- NuoJ, NADH:ubiquinone oxidoreductase subunit 6 (chain J) (COG0839; EC 7.1.1.2): FH779_RS16335 (WP_180905458.1, 172 aa)
  a ubiquinone + NADH + 5 H(+)(in) = a ubiquinol + NAD(+) + 4 H(+)(out)
- NuoC, NADH:ubiquinone oxidoreductase 27 kD subunit (chain C) (COG0852; EC 7.1.1.2): FH779_RS16370 (WP_180905460.1, 179 aa)
  a ubiquinone + NADH + 5 H(+)(in) = a ubiquinol + NAD(+) + 4 H(+)(out)
- NuoH, NADH:ubiquinone oxidoreductase subunit 1 (chain H) (COG1005; EC 7.1.1.2): FH779_RS16345 (WP_236688188.1, 331 aa)
  a ubiquinone + NADH + 5 H(+)(in) = a ubiquinol + NAD(+) + 4 H(+)(out)
- NuoN, NADH:ubiquinone oxidoreductase subunit 2 (chain N) (COG1007; EC 7.1.1.2): FH779_RS16315 (WP_180905456.1, 462 aa)
  a ubiquinone + NADH + 5 H(+)(in) = a ubiquinol + NAD(+) + 4 H(+)(out)
- NuoM, NADH:ubiquinone oxidoreductase subunit 4 (chain M) (COG1008; EC 7.1.1.2): FH779_RS16320 (WP_038333343.1, 472 aa)
  a ubiquinone + NADH + 5 H(+)(in) = a ubiquinol + NAD(+) + 4 H(+)(out)
- NuoL, Membrane H+-translocase/NADH:ubiquinone oxidoreductase subunit 5 (chain L)/Multisubunit Na+/H+ antiporter, MnhA subunit (COG1009; EC 7.1.1.2): FH779_RS16325 (WP_180905457.1, 630 aa)
  a ubiquinone + NADH + 5 H(+)(in) = a ubiquinol + NAD(+) + 4 H(+)(out)
- NuoG, NADH dehydrogenase/NADH:ubiquinone oxidoreductase 75 kD subunit (chain G) (COG1034; EC 7.1.1.2): FH779_RS16350 (WP_038333449.1, 360 aa)
  a ubiquinone + NADH + 5 H(+)(in) = a ubiquinol + NAD(+) + 4 H(+)(out)
- NuoI, Formate hydrogenlyase subunit 6/NADH:ubiquinone oxidoreductase 23 kD subunit (chain I) (COG1143; EC 7.1.1.2): FH779_RS16340 (WP_038333352.1, 166 aa)
  a ubiquinone + NADH + 5 H(+)(in) = a ubiquinol + NAD(+) + 4 H(+)(out)
- NuoF, NADH:ubiquinone oxidoreductase, NADH-binding 51 kD subunit (chain F) (COG1894; EC 7.1.1.2): FH779_RS16355 (WP_180905459.1, 452 aa)
  a ubiquinone + NADH + 5 H(+)(in) = a ubiquinol + NAD(+) + 4 H(+)(out)
- NuoE, NADH:ubiquinone oxidoreductase 24 kD subunit (chain E) (COG1905; EC 7.1.1.2): FH779_RS16360 (WP_038333366.1, 163 aa)
  a ubiquinone + NADH + 5 H(+)(in) = a ubiquinol + NAD(+) + 4 H(+)(out)
Not found in this genome: NDUFA12 (COG3761)
